Oribacterium_sp._NK2B42_[OrispNK2B42_FD]-draft (thh32/MiMiC2): TCA cycle III (animals)
Organism: Oribacterium sp. NK2B42
9 reactions and 5 genes.

1. (S)-malate hydro-lyase (fumarate-forming) (rxn00799_c0), EC 4.2.1.2
   L-Malate <=> H2O + Fumarate  (cytosol)
   Genes: scaffold00027_32428_31094

2. citrate hydroxymutase (rxn00973_c0), EC 4.2.1.3, 4.2.1.4
   Citrate <=> Isocitrate  (cytosol)
   Genes: (scaffold00012_18332_20461 or scaffold00012_3367_5418) and scaffold00037_25749_26693

3. Isocitrate:NAD+ oxidoreductase (decarboxylating) (rxn00505_c0), EC 1.1.1.286, 1.1.1.41
   NAD + Isocitrate => CO2 + NADH + 2-Oxoglutarate  (cytosol)
   Genes: scaffold00012_6400_7395

4. isocitrate hydro-lyase (cis-aconitate-forming) (rxn01388_c0), EC 4.2.1.3, 4.2.1.4
   Isocitrate <=> H2O + cis-Aconitate  (cytosol)
   Genes: (scaffold00012_18332_20461 or scaffold00012_3367_5418) and scaffold00037_25749_26693

5. citrate hydro-lyase (cis-aconitate-forming) (rxn00974_c0), EC 4.2.1.3, 4.2.1.4
   Citrate <=> H2O + cis-Aconitate  (cytosol)
   Genes: (scaffold00012_18332_20461 or scaffold00012_3367_5418) and scaffold00037_25749_26693

6. isocitrate hydro-lyase (cis-aconitate-forming) (rxn15280_c0), EC 4.2.1.3, 4.2.1.4
   D-threo-Isocitric acid <=> H2O + cis-Aconitate  (cytosol)
   Genes: (scaffold00012_18332_20461 or scaffold00012_3367_5418) and scaffold00037_25749_26693

7. isocitrate hydro-lyase (cis-aconitate-forming) (rxn15281_c0), EC 4.2.1.3, 4.2.1.4
   D-erythro-Isocitric acid <=> H2O + cis-Aconitate  (cytosol)
   Genes: (scaffold00012_18332_20461 or scaffold00012_3367_5418) and scaffold00037_25749_26693

8. citrate hydroxymutase (rxn15171_c0), EC 4.2.1.3, 4.2.1.4
   Citrate <=> D-threo-Isocitric acid  (cytosol)
   Genes: (scaffold00012_18332_20461 or scaffold00012_3367_5418) and scaffold00037_25749_26693

9. citrate hydroxymutase (rxn15172_c0), EC 4.2.1.3, 4.2.1.4
   Citrate <=> D-erythro-Isocitric acid  (cytosol)
   Genes: (scaffold00012_18332_20461 or scaffold00012_3367_5418) and scaffold00037_25749_26693

Genes: scaffold00012_6400_7395, scaffold00027_32428_31094, scaffold00012_18332_20461, scaffold00012_3367_5418, scaffold00037_25749_26693